Organism: Glycine max. Proteins placed by automatic annotation (unreviewed entries).

Other members. Genes: C6SXR9, C6T0F0, LOC100306051 (I1L709), GLYMA_18G213900 (I1N388)

Pathway: polypeptide chain elongation (protein biosynthesis) in Glycine max.
